Membrane Lipid Metabolism in Idiomarina loihiensis L2TR
Subsystem of EMBL GEMs Idiomarina loihiensis L2TR, a genome-scale metabolic model of Idiomarina loihiensis L2TR. It holds 56 reactions and 28 genes.
The model file names no subsystems; reactions are grouped by the subsystem or pathway that their identifiers have in BiGG, VMH, KEGG or MetaCyc, so a group may be only a fragment of its pathway.

reaction | equation | compartment | EC | gene rule | PMID
Acyl-CoA dehydrogenase (butanoyl-CoA) | Butanoyl-CoA + Flavin adenine dinucleotide oxidized ⇌ Crotonoyl-CoA + Flavin adenine dinucleotide reduced | cytosol | 1.3.99.3 | IL_RS04425 or IL_RS04660 or IL_RS07895 or fadE or IL_RS10095 | -
3-hydroxyacyl-CoA dehydratase (3-hydroxybutanoyl-CoA) | (S)-3-Hydroxybutanoyl-CoA ⇌ Crotonoyl-CoA + H2O | cytosol | 4.2.1.55 | fadB or fadJ | -
Acyl-CoA dehydrogenase (hexanoyl-CoA) | Flavin adenine dinucleotide oxidized + Hexanoyl-CoA (n-C6:0CoA) ⇌ Flavin adenine dinucleotide reduced + Trans-Hex-2-enoyl-CoA | cytosol | 1.3.99.3 | IL_RS04425 or IL_RS04660 or IL_RS07895 or fadE or IL_RS10095 | -
3-hydroxyacyl-CoA dehydratase (3-hydroxyhexanoyl-CoA) | (S)-3-Hydroxyhexanoyl-CoA ⇌ H2O + Trans-Hex-2-enoyl-CoA | cytosol | 4.2.1.74 | fadB or fadJ | -
Acyl-CoA dehydrogenase (octanoyl-CoA) | Flavin adenine dinucleotide oxidized + Octanoyl-CoA (n-C8:0CoA) ⇌ Flavin adenine dinucleotide reduced + Trans-Oct-2-enoyl-CoA | cytosol | 1.3.99.3 | IL_RS04425 or IL_RS04660 or IL_RS07895 or fadE or IL_RS10095 | -
3-hydroxyacyl-CoA dehydratase (3-hydroxyoctanoyl-CoA) | (S)-3-Hydroxyoctanoyl-CoA ⇌ H2O + Trans-Oct-2-enoyl-CoA | cytosol | 4.2.1.74 | fadB or fadJ | -
Acyl-CoA dehydrogenase (dodecanoyl-CoA) | Dodecanoyl-CoA (n-C12:0CoA) + Flavin adenine dinucleotide oxidized → Trans-Dodec-2-enoyl-CoA + Flavin adenine dinucleotide reduced | cytosol | 1.3.99.3 | IL_RS04425 or IL_RS04660 or IL_RS07895 or fadE or IL_RS10095 | -
3-hydroxyacyl-CoA dehydratase (3-hydroxydodecanoyl-CoA) | (S)-3-Hydroxydodecanoyl-CoA ⇌ Trans-Dodec-2-enoyl-CoA + H2O | cytosol | 4.2.1.74 | fadB or fadJ | -
Acyl-CoA dehydrogenase (tetradecanoyl-CoA) | Flavin adenine dinucleotide oxidized + Tetradecanoyl-CoA (n-C14:0CoA) ⇌ Flavin adenine dinucleotide reduced + Trans-Tetradec-2-enoyl-CoA | cytosol | 1.3.99.3 | IL_RS04425 or IL_RS04660 or IL_RS07895 or fadE or IL_RS10095 | -
3-cis-2-trans-enoyl-CoA isomerase | Tetradecenoyl-CoA (n-C14:1CoA) ⇌ Trans-Tetradec-2-enoyl-CoA | cytosol | 5.3.3.8 | fadB or IL_RS11465 | -
3-hydroxyacyl-CoA dehydratase (3-hydroxytetradecanoyl-CoA) | (S)-3-Hydroxytetradecanoyl-CoA ⇌ H2O + Trans-Tetradec-2-enoyl-CoA | cytosol | 4.2.1.74 | fadB or fadJ | -
Acyl-CoA dehydrogenase (octadecanoyl-CoA) | Flavin adenine dinucleotide oxidized + Stearoyl-CoA (n-C18:0CoA) ⇌ Flavin adenine dinucleotide reduced + Trans-Octadec-2-enoyl-CoA | cytosol | - | IL_RS04425 or IL_RS07895 or fadE or IL_RS10095 | -
3-cis-2-trans-enoyl-CoA isomerase | Octadecenoyl-CoA (n-C18:1CoA) ⇌ Trans-Octadec-2-enoyl-CoA | cytosol | 5.3.3.8 | fadB or IL_RS11465 | -
3-hydroxyacyl-CoA dehydratase (3-hydroxyoctadecanoyl-CoA) | (S)-3-Hydroxyoctadecanoyl-CoA ⇌ H2O + Trans-Octadec-2-enoyl-CoA | cytosol | 4.2.1.134 | fadB or fadJ | -
3-cis-2-trans-enoyl-CoA isomerase | Hexadecenoyl-CoA (n-C16:1CoA) ⇌ Trans-Hexadec-2-enoyl-CoA | cytosol | 5.3.3.8 | fadB or IL_RS11465 | -
Acyl-CoA dehydrogenase (hexadecanoyl-CoA) | Flavin adenine dinucleotide oxidized + Palmitoyl-CoA (n-C16:0CoA) ⇌ Flavin adenine dinucleotide reduced + Trans-Hexadec-2-enoyl-CoA | cytosol | 1.3.99.3 | IL_RS04425 or IL_RS04660 or IL_RS07895 or fadE or IL_RS10095 | -
3-hydroxyacyl-CoA dehydratase (3-hydroxyhexadecanoyl-CoA) | (S)-3-Hydroxyhexadecanoyl-CoA ⇌ H2O + Trans-Hexadec-2-enoyl-CoA | cytosol | 4.2.1.74 | fadB or fadJ | -
Acetyl-CoA C-acetyltransferase | 2 Acetyl-CoA ⇌ Acetoacetyl-CoA + Coenzyme A | cytosol | 2.3.1.9 | fadA or fadI | -
3-hydroxyacyl-CoA dehydrogenase (acetoacetyl-CoA) | Acetoacetyl-CoA + H+ + Nicotinamide adenine dinucleotide - reduced ⇌ (S)-3-Hydroxybutanoyl-CoA + Nicotinamide adenine dinucleotide | cytosol | 1.1.1.35 | fadB or fadJ | -
3-hydroxyacyl-CoA dehydrogenase (acetoacetyl-CoA) | (S)-3-Hydroxybutanoyl-CoA + Nicotinamide adenine dinucleotide → Acetoacetyl-CoA + H+ + Nicotinamide adenine dinucleotide - reduced | cytosol | 1.1.1.35 | fadB or fadJ or IL_RS11465 | -
3-ketoacyl-CoA thiolase | Acetoacetyl-CoA + Coenzyme A → 2 Acetyl-CoA | cytosol | 2.3.1.9 | fadA or IL_RS04440 or fadI | -
Acetyl-CoA C-acyltransferase (butanoyl-CoA) (r) | Acetyl-CoA + Butanoyl-CoA ⇌ 3-Oxohexanoyl-CoA + Coenzyme A | cytosol | 2.3.1.9 | fadA or fadI | -
3-hydroxyacyl-CoA dehydrogenase (3-oxohexanoyl-CoA) | 3-Oxohexanoyl-CoA + H+ + Nicotinamide adenine dinucleotide - reduced ⇌ (S)-3-Hydroxyhexanoyl-CoA + Nicotinamide adenine dinucleotide | cytosol | 1.1.1.35 | fadB or fadJ | -
3-hydroxyacyl-CoA dehydrogenase (3-oxohexanoyl-CoA) | (S)-3-Hydroxyhexanoyl-CoA + Nicotinamide adenine dinucleotide → 3-Oxohexanoyl-CoA + H+ + Nicotinamide adenine dinucleotide - reduced | cytosol | 1.1.1.35 | fadB or fadJ or IL_RS11465 | -
Acetyl-CoA C-acyltransferase (hexanoyl-CoA) (r) | Acetyl-CoA + Hexanoyl-CoA (n-C6:0CoA) ⇌ 3-Oxooctanoyl-CoA + Coenzyme A | cytosol | 2.3.1.9 | fadA or fadI | -
3-hydroxyacyl-CoA dehydrogenase (3-oxooctanoyl-CoA) | 3-Oxooctanoyl-CoA + H+ + Nicotinamide adenine dinucleotide - reduced ⇌ (S)-3-Hydroxyoctanoyl-CoA + Nicotinamide adenine dinucleotide | cytosol | 1.1.1.35 | fadB or fadJ | -
3-hydroxyacyl-CoA dehydrogenase (3-oxooctanoyl-CoA) | (S)-3-Hydroxyoctanoyl-CoA + Nicotinamide adenine dinucleotide → 3-Oxooctanoyl-CoA + H+ + Nicotinamide adenine dinucleotide - reduced | cytosol | 1.1.1.35 | fadB or fadJ or IL_RS11465 | -
Acetyl-CoA C-acyltransferase (octanoyl-CoA) (r) | Acetyl-CoA + Octanoyl-CoA (n-C8:0CoA) ⇌ 3-Oxodecanoyl-CoA + Coenzyme A | cytosol | 2.3.1.9 | fadA or fadI | -
3-hydroxyacyl-CoA dehydrogenase (3-oxodecanoyl-CoA) | 3-Oxodecanoyl-CoA + H+ + Nicotinamide adenine dinucleotide - reduced ⇌ (S)-3-Hydroxydecanoyl-CoA + Nicotinamide adenine dinucleotide | cytosol | 1.1.1.35 | fadB or fadJ | -
3-hydroxyacyl-CoA dehydratase (3-hydroxydecanoyl-CoA) | (S)-3-Hydroxydecanoyl-CoA ⇌ Trans-Dec-2-enoyl-CoA + H2O | cytosol | 4.2.1.74 | fadB or fadJ | -
Acyl-CoA dehydrogenase (decanoyl-CoA) | Decanoyl-CoA (n-C10:0CoA) + Flavin adenine dinucleotide oxidized ⇌ Trans-Dec-2-enoyl-CoA + Flavin adenine dinucleotide reduced | cytosol | 1.3.99.3 | IL_RS04425 or IL_RS04660 or IL_RS07895 or fadE or IL_RS10095 | -
3-hydroxyacyl-CoA dehydrogenase (3-oxodecanoyl-CoA) | (S)-3-Hydroxydecanoyl-CoA + Nicotinamide adenine dinucleotide → 3-Oxodecanoyl-CoA + H+ + Nicotinamide adenine dinucleotide - reduced | cytosol | 1.1.1.35 | fadB or fadJ or IL_RS11465 | -
Acetyl-CoA C-acyltransferase (dodecanoyl-CoA) (r) | Acetyl-CoA + Dodecanoyl-CoA (n-C12:0CoA) ⇌ 3-Oxotetradecanoyl-CoA + Coenzyme A | cytosol | 2.3.1.9 | fadA or fadI | -
3-hydroxyacyl-CoA dehydrogenase (3-oxotetradecanoyl-CoA) | 3-Oxotetradecanoyl-CoA + H+ + Nicotinamide adenine dinucleotide - reduced ⇌ (S)-3-Hydroxytetradecanoyl-CoA + Nicotinamide adenine dinucleotide | cytosol | 1.1.1.35 | fadB or fadJ | -
3-hydroxyacyl-CoA dehydrogenase (3-oxotetradecanoyl-CoA) | (S)-3-Hydroxytetradecanoyl-CoA + Nicotinamide adenine dinucleotide → 3-Oxotetradecanoyl-CoA + H+ + Nicotinamide adenine dinucleotide - reduced | cytosol | 1.1.1.35 | fadB or fadJ or IL_RS11465 | -
Acetyl-CoA C-acyltransferase (tetradecanoyl-CoA) (r) | Acetyl-CoA + Tetradecanoyl-CoA (n-C14:0CoA) ⇌ 3-Oxohexadecanoyl-CoA + Coenzyme A | cytosol | 2.3.1.9 | fadA or fadI | -
3-hydroxyacyl-CoA dehydrogenase (3-oxohexadecanoyl-CoA) | 3-Oxohexadecanoyl-CoA + H+ + Nicotinamide adenine dinucleotide - reduced ⇌ (S)-3-Hydroxyhexadecanoyl-CoA + Nicotinamide adenine dinucleotide | cytosol | 1.1.1.35 | fadB or fadJ | -
3-hydroxyacyl-CoA dehydrogenase (3-oxohexadecanoyl-CoA) | (S)-3-Hydroxyhexadecanoyl-CoA + Nicotinamide adenine dinucleotide → 3-Oxohexadecanoyl-CoA + H+ + Nicotinamide adenine dinucleotide - reduced | cytosol | 1.1.1.35 | fadB or fadJ or IL_RS11465 | -
Acetyl-CoA acyltransferase (hexadecanoyl-CoA), (r) | 3-Oxooctadecanoyl-CoA + Coenzyme A ⇌ Acetyl-CoA + Palmitoyl-CoA (n-C16:0CoA) | cytosol | - | fadA or fadI | -
Acetyl-CoA carboxylase | Acetyl-CoA + ATP + Bicarbonate → ADP + H+ + Malonyl-CoA + Phosphate | cytosol | 6.4.1.2 | accD and accA and accB and accC | -
Malonyl-CoA-ACP transacylase | Acyl carrier protein + Malonyl-CoA ⇌ Coenzyme A + Malonyl-[acyl-carrier protein] | cytosol | 2.3.1.86 | fabD or (acpP and fabD) | -
Fatty acid biosynthesis (n-C14:0) | Acetoacetyl-ACP + 17 H+ + 5 Malonyl-[acyl-carrier protein] + 12 Nicotinamide adenine dinucleotide phosphate - reduced → 5 Acyl carrier protein + 5 CO2 + 6 H2O + Myristoyl-ACP (n-C14:0ACP) + 12 Nicotinamide adenine dinucleotide phosphate | cytosol | - | - | -
Acetyl-CoA ACP transacylase | Acyl carrier protein + Acetyl-CoA ⇌ Acetyl-ACP + Coenzyme A | cytosol | 2.3.1.86 | IL_RS00710 or IL_RS00725 or fabB or IL_RS06890 or IL_RS09570 or (acpP and IL_RS06890) | -
Beta-ketoacyl-ACP synthase | Acetyl-ACP + H+ + Malonyl-[acyl-carrier protein] → Acyl carrier protein + Acetoacetyl-ACP + CO2 | cytosol | 2.3.1.86 | IL_RS00710 or IL_RS00725 or fabB or IL_RS09570 | -
Phosphatidic acid synthase (Ecoli) | Glycerol 3-phosphate + 0.14 Cis-hexadec-9-enoyl-[acyl-carrier protein] (n-C16:1) + 0.04 Myristoyl-ACP (n-C14:0ACP) + Cis-octadec-11-enoyl-[acyl-carrier protein] (n-C18:1) + 0.72 Palmitoyl-ACP (n-C16:0ACP) + 0.1 Cis-tetradec-7-enoyl-[acyl-carrier protein] (n-C14:1) → 2 Acyl carrier protein + 0.02 Phosphatidate (E.coli) | cytosol | - | plsB and IL_RS10040 | -
CDP-Diacylglycerol synthetase (Ecoli) | CTP + H+ + 0.02 Phosphatidate (E.coli) ⇌ Diphosphate + 0.02 CDPdiacylglycerol (E coli) | cytosol | - | IL_RS04280 | -
Phosphatidylglycerol synthase (Ecoli) | Glycerol 3-phosphate + 0.02 CDPdiacylglycerol (E coli) ⇌ CMP + H+ + 0.02 Phosphatidylglycerophosphate (Ecoli) | cytosol | - | pgsA | -
Phosphatidylglycerol phosphate phosphatase (Ecoli) | H2O + 0.02 Phosphatidylglycerophosphate (Ecoli) → Phosphate + 0.02 Phosphatidylglycerol (Ecoli) | cytosol | 3.1.3.27 | IL_RS10985 | -
Beta-ketoacyl-ACP synthase (2) | Acetyl-CoA + H+ + Malonyl-[acyl-carrier protein] → Acetoacetyl-ACP + CO2 + Coenzyme A | cytosol | 2.3.1.180 | IL_RS00710 or IL_RS00725 or IL_RS06890 or IL_RS09570 | -
3-hydroxy-myristoyl-ACP synthesis | Dodecanoyl-ACP (n-C12:0ACP) + 2 H+ + Malonyl-[acyl-carrier protein] + Nicotinamide adenine dinucleotide phosphate - reduced → (R)-3-Hydroxytetradecanoyl-[acyl-carrier protein] + Acyl carrier protein + CO2 + Nicotinamide adenine dinucleotide phosphate | cytosol | - | (IL_RS00725 and fabG) or (fabB and fabG) | -
Malonyl-ACP decarboxylase | H+ + Malonyl-[acyl-carrier protein] → Acetyl-ACP + CO2 | cytosol | 4.1.1.87 | IL_RS00710 or IL_RS00725 or fabB or IL_RS09570 | -
Acetyl-CoA C-acyltransferase (decanoyl-CoA) (r) | 3-Oxododecanoyl-CoA + Coenzyme A → Acetyl-CoA + Decanoyl-CoA (n-C10:0CoA) | cytosol | 2.3.1.9 | fadA or fadI | -
3-hydroxyacyl-CoA dehydrogenase (3-oxododecanoyl-CoA) | 3-Oxododecanoyl-CoA + H+ + Nicotinamide adenine dinucleotide - reduced ⇌ (S)-3-Hydroxydodecanoyl-CoA + Nicotinamide adenine dinucleotide | cytosol | 1.1.1.35 | fadB or fadJ | -
3-hydroxyacyl-CoA dehydrogenase (3-oxododecanoyl-CoA) | (S)-3-Hydroxydodecanoyl-CoA + Nicotinamide adenine dinucleotide → 3-Oxododecanoyl-CoA + H+ + Nicotinamide adenine dinucleotide - reduced | cytosol | 1.1.1.35 | fadB or fadJ or IL_RS11465 | -
3-hydroxyacyl-CoA dehydrogenase (3-oxooctadecanoyl-CoA), peroxisomal | 3-Oxooctadecanoyl-CoA + H+ + Nicotinamide adenine dinucleotide - reduced ⇌ (S)-3-Hydroxyoctadecanoyl-CoA + Nicotinamide adenine dinucleotide | cytosol | 1.1.1.35 | fadB or fadJ | -
3-hydroxyacyl-CoA dehydrogenase (3-oxooctadecanoyl-CoA) | (S)-3-Hydroxyoctadecanoyl-CoA + Nicotinamide adenine dinucleotide → 3-Oxooctadecanoyl-CoA + H+ + Nicotinamide adenine dinucleotide - reduced | cytosol | 1.1.1.35 | fadB or fadJ or IL_RS11465 | -